A KEGG organism pathway
Organism: Bartonella apihabitans (Prokaryotes > Bacteria > Alphaproteobacteria > Bartonella)
Projected from a reference pathway through KEGG orthologs, so not all of it need apply to this organism.

Reaction sequence 1 (genes listed for only part of it)
(1) 5-Phospho-alpha-D-ribose 1-diphosphate <=> 1-(5-Phospho-D-ribosyl)-ATP. 1-(5-Phospho-D-ribosyl)-ATP + Diphosphate <=> ATP + 5-Phospho-alpha-D-ribose 1-diphosphate (R01071, EC 2.4.2.17). Catalysed by ATP phosphoribosyltransferase: BBC0178_004850.
(2) 1-(5-Phospho-D-ribosyl)-ATP => Phosphoribosyl-AMP. 1-(5-Phospho-D-ribosyl)-ATP + H2O <=> Phosphoribosyl-AMP + Diphosphate (R04035, EC 3.6.1.31). Catalysed by phosphoribosyl-ATP pyrophosphohydrolase: BBC0178_000850.
(3) Phosphoribosyl-AMP => 5-(5-Phospho-D-ribosylaminoformimino)-1-(5-phosphoribosyl)-imidazole-4-carboxamide. Phosphoribosyl-AMP + H2O <=> 5-(5-Phospho-D-ribosylaminoformimino)-1-(5-phosphoribosyl)-imidazole-4-carboxamide (R04037, EC 3.5.4.19). Catalysed by phosphoribosyl-AMP cyclohydrolase: BBC0178_012270.
(4) 5-(5-Phospho-D-ribosylaminoformimino)-1-(5-phosphoribosyl)-imidazole-4-carboxamide <=> N-(5'-Phospho-D-1'-ribulosylformimino)-5-amino-1-(5''-phospho-D-ribosyl)-4-imidazolecarboxamide (R04640, EC 5.3.1.16). Catalysed by phosphoribosylformimino-5-aminoimidazole carboxamide ribotide isomerase: BBC0178_000870.
(5) N-(5'-Phospho-D-1'-ribulosylformimino)-5-amino-1-(5''-phospho-D-ribosyl)-4-imidazolecarboxamide => D-erythro-1-(Imidazol-4-yl)glycerol 3-phosphate. N-(5'-Phospho-D-1'-ribulosylformimino)-5-amino-1-(5''-phospho-D-ribosyl)-4-imidazolecarboxamide + L-Glutamine <=> D-erythro-1-(Imidazol-4-yl)glycerol 3-phosphate + 1-(5'-Phosphoribosyl)-5-amino-4-imidazolecarboxamide + L-Glutamate (R04558, EC 4.3.2.10). Catalysed by imidazole glycerol-phosphate synthase subunit HisF: BBC0178_000860; imidazole glycerol-phosphate synthase subunit HisH: BBC0178_000880.
(6) D-erythro-1-(Imidazol-4-yl)glycerol 3-phosphate => 3-(Imidazol-4-yl)-2-oxopropyl phosphate. D-erythro-1-(Imidazol-4-yl)glycerol 3-phosphate <=> 3-(Imidazol-4-yl)-2-oxopropyl phosphate + H2O (R03457, EC 4.2.1.19). Catalysed by imidazoleglycerol-phosphate dehydratase: BBC0178_000890.
(7) 3-(Imidazol-4-yl)-2-oxopropyl phosphate <=> L-Histidinol phosphate. L-Histidinol phosphate + 2-Oxoglutarate <=> 3-(Imidazol-4-yl)-2-oxopropyl phosphate + L-Glutamate (R03243, EC 2.6.1.9). Catalysed by histidinol-phosphate aminotransferase: BBC0178_007860, BBC0178_022760.
(8) L-Histidinol phosphate => L-Histidinol. Reaction R03013. No gene is listed for this step.
(9) L-Histidinol => L-Histidinal. L-Histidinol + NAD+ <=> L-Histidinal + NADH + H+ (R03012, EC 1.1.1.23). Catalysed by histidinol dehydrogenase: BBC0178_020490.
(10) L-Histidinal => L-Histidine. L-Histidinal + H2O + NAD+ <=> L-Histidine + NADH + H+ (R01163, EC 1.1.1.23). Catalysed by histidinol dehydrogenase: BBC0178_020490.

Further reactions
- L-Glutamate + L-Cysteine => gamma-L-Glutamyl-L-cysteine. ATP + L-Glutamate + L-Cysteine <=> ADP + Orthophosphate + gamma-L-Glutamyl-L-cysteine (R00894, EC 6.3.2.2). Catalysed by glutamate---cysteine ligase: BBC0178_019580.
- Imidazole-4-acetaldehyde => Imidazole-4-acetate. Imidazole-4-acetaldehyde + NAD+ + H2O <=> Imidazole-4-acetate + NADH + H+ (R04065, EC 1.2.1.3). Catalysed by aldehyde dehydrogenase (NAD+): BBC0178_019920, BBC0178_019930.

The pathway described above: Histidine metabolism - Bartonella apihabitans
KEGG pathway bapa00340
Class: Metabolism > Amino acid metabolism
